Organism: Solanum tuberosum
Source: MapMan bin assignment (Mercator4 v7, UniTato)

1 (2):
Soltu.DM.07G028560, Soltu.DM.02G018470

2 (2):
Soltu.DM.07G023100, Soltu.DM.12G029080

Desulfhydrase *(LCD) (2):
Soltu.DM.01G025530 Soltu.DM.05G005430

MapMan bin: Amino acid metabolism > amino acid degradation > cysteine degradation
Identifier: 4.6.6
Parent bin: Amino acid metabolism > amino acid degradation
Child terms with annotated genes: 4 > 6 > 6 > 1 (2); 4 > 6 > 6 > 2 (2); Amino acid metabolism > amino acid degradation > cysteine degradation > cysteine desulfhydrase *(LCD) (2)
